Carbohydrate-active enzymes of one genome, by CAZy family (locus or protein name [GenBank protein]).
Glycoside Hydrolases (GH) in 36 proteins; GlycosylTransferases (GT) in 37 proteins; Carbohydrate Esterases (CE) in 2 proteins; Auxiliary Activitys (AA) in 1 proteins; Carbohydrate-Binding Modules (CBM) in 16 proteins

GH1 (1): Q5H80_14835 [WKY60129.1]
GH3 (2): Q5H80_07470 [WKY59406.1]; Q5H80_02455 (NagZ) [WKY58534.1]
GH9 (1): Q5H80_11360 [WKY57583.1]
GH13 (5): Q5H80_15080 [WKY60172.1]; Q5H80_15060 [WKY60168.1]; Q5H80_15655 [WKY60279.1]; Q5H80_10720 (TreC) [WKY57459.1]; Q5H80_11710 [WKY57640.1]
GH13+CBM69 (1): Q5H80_20035 [WKY59848.1]
GH16 (1): Q5H80_18360 [WKY59541.1]
GH18+CBM5 (1): Q5H80_20615 [WKY59958.1]
GH19+CBM5 (1): Q5H80_02825 [WKY58599.1]
GH20 (3): Q5H80_14600 [WKY60087.1]; Q5H80_03565 [WKY58723.1]; Q5H80_11370 [WKY57585.1]
GH23 (4): Q5H80_02515 [WKY59370.1]; Q5H80_02485 [WKY58540.1]; Q5H80_12225 (MltC) [WKY57734.1]; Q5H80_02980 (MltF) [WKY58629.1]
GH23+CBM50+CBM50+CBM50 (1): Q5H80_10500 [WKY57416.1]
GH73 (1): Q5H80_03775 (FlgJ) [WKY58764.1]
GH77 (1): Q5H80_15160 (MalQ) [WKY60185.1]
GH94 (1): Q5H80_11375 [WKY57586.1]
GH102 (1): Q5H80_03150 (MltA) [WKY58661.1]
GH103 (1): Q5H80_04145 [WKY58837.1]
GH133 (1): Q5H80_15050 [WKY60166.1]
GHnc (4): Q5H80_06775 [WKY59328.1]; Q5H80_11605 [WKY57630.1]; Q5H80_04835 (MltG) [WKY58963.1]; Q5H80_03295 [WKY58689.1]
GT1 (1): Q5H80_01765 [WKY58404.1]
GT2 (11): Q5H80_18355 [WKY59540.1]; Q5H80_19825 [WKY60689.1]; Q5H80_18385 [WKY59546.1]; Q5H80_00920 [WKY58270.1]; Q5H80_07085 [WKY56782.1]; Q5H80_05440 [WKY59080.1]; Q5H80_00885 [WKY58263.1]; Q5H80_03635 [WKY58737.1]; Q5H80_10970 [WKY57508.1]; Q5H80_09630 [WKY57254.1]; Q5H80_08425 [WKY57028.1]
GT4 (7): Q5H80_07055 [WKY56776.1]; Q5H80_07070 [WKY56779.1]; Q5H80_07080 [WKY56781.1]; Q5H80_09635 [WKY57255.1]; Q5H80_00770 [WKY58241.1]; Q5H80_00935 [WKY58273.1]; Q5H80_00940 [WKY58274.1]
GT4+GT4+GT4 (1): Q5H80_00875 [WKY58261.1]
GT5 (1): Q5H80_05110 (GlgA) [WKY59017.1]
GT9 (3): Q5H80_00730 (WaaF) [WKY58233.1]; Q5H80_00755 [WKY58238.1]; Q5H80_00760 [WKY58239.1]
GT19 (1): Q5H80_10545 (LpxB) [WKY57425.1]
GT25 (2): Q5H80_19710 [WKY59795.1]; Q5H80_00740 [WKY58235.1]
GT28 (1): Q5H80_02085 (MurG) [WKY58463.1]
GT30 (1): Q5H80_00735 (WaaA) [WKY58234.1]
GT35 (1): Q5H80_15155 [WKY60184.1]
GT51 (2): Q5H80_13095 [WKY57879.1]; Q5H80_11425 (MrcB) [WKY57596.1]
GT119 (2): Q5H80_03300 (RodA) [WKY58690.1]; Q5H80_02080 (FtsW) [WKY58462.1]
GT121 (2): Q5H80_20740 [WKY59983.1]; Q5H80_07060 [WKY56777.1]
GTnc (1): Q5H80_17630 [WKY60641.1]
CE9 (1): Q5H80_10165 (NagA) [WKY57349.1]
CE11 (1): Q5H80_02110 (LpxC) [WKY58468.1]
AA10+CBM5 (1): Q5H80_07665 [WKY59408.1]
CBM5+GH18+CBM5 (1): Q5H80_17000 [WKY60529.1]
CBM34+GH13 (1): Q5H80_11750 [WKY57646.1]
CBM41+CBM48+GH13 (1): Q5H80_15085 (PulA) [WKY60173.1]
CBM48+GH13 (2): Q5H80_15165 (GlgB) [WKY60186.1]; Q5H80_15035 (GlgX) [WKY60163.1]
CBM50 (3): Q5H80_15690 [WKY60286.1]; Q5H80_14245 [WKY58069.1]; Q5H80_11785 (NlpD) [WKY57651.1]
CBM50+CBM50+CBM50 (1): Q5H80_01170 [WKY58302.1]
CBM69 (1): Q5H80_11720 [WKY57642.1]

This is Vibrio sp. SNU_ST1.